(R)-pantothenate biosynthesis in Alistipes dispar

Class: Cofactor biosynthesis. Proteins placed by automatic annotation (unreviewed entries).

Sub-pathway: (R)-pantoate from 3-methyl-2-oxobutanoate
Step 1 of 2: 3-methyl-2-oxobutanoate hydroxymethyltransferase (EC 2.1.2.11). Genes: panB (A5CPEGH6_02810, A0A4Y1WX35)
  (6R)-5,10-methylene-5,6,7,8-tetrahydrofolate + 3-methyl-2-oxobutanoate + H2O = 2-dehydropantoate + (6S)-5,6,7,8-tetrahydrofolate [RHEA:11824]

Sub-pathway: beta-alanine from L-aspartate
Step 1 of 1: aspartate 1-decarboxylase (EC 4.1.1.11). Genes: panD (A5CPEGH6_18590, A0A4Y1X1P9)
  L-aspartate + H(+) = beta-alanine + CO2 [RHEA:19497]

Sub-pathway: (R)-pantothenate from (R)-pantoate and beta-alanine
Step 1 of 1: pantoate--beta-alanine ligase (AMP-forming) (EC 6.3.2.1). Genes: panC (A5CPEGH6_18600, A0A4Y1X2H3)
  (R)-pantoate + beta-alanine + ATP = (R)-pantothenate + AMP + diphosphate + H(+) [RHEA:10912]
